Pathway: Chloroalkane and chloroalkene degradation - Delftia acidovorans
KEGG pathway dac00625
Organism: Delftia acidovorans (Prokaryotes > Bacteria > Betaproteobacteria > Delftia)
Genes are placed on KEGG's reference pathway by orthology. The organism may not use every step.
Class: Metabolism > Xenobiotics biodegradation and metabolism

Reactions
- 1,2-Dichloroethane => 2-Chloroethanol. 1,2-Dichloroethane + H2O <=> 2-Chloroethanol + Hydrochloric acid (R05284, EC 3.8.1.5). Catalysed by haloalkane dehalogenase: Daci_4809.
- Chloroacetaldehyde => Chloroacetic acid. Chloroacetaldehyde + NAD+ + H2O <=> Chloroacetic acid + NADH + H+ (R05286, EC 1.2.1.3). Catalysed by aldehyde dehydrogenase (NAD+): Daci_0333, Daci_4882.
- Chloroacetic acid => Glycolate. Chloroacetic acid + H2O <=> Glycolate + Hydrochloric acid (R05287, EC 3.8.1.3). Catalysed by haloacetate dehalogenase: Daci_4283.
- trans-1,3-Dichloropropene => trans-3-Chloro-2-propene-1-ol. trans-1,3-Dichloropropene + H2O <=> trans-3-Chloro-2-propene-1-ol + Hydrochloric acid (R05367, EC 3.8.1.5). Catalysed by haloalkane dehalogenase: Daci_4809.
- trans-3-Chloro-2-propene-1-ol => trans-3-Chloroallyl aldehyde. trans-3-Chloro-2-propene-1-ol + NAD+ <=> trans-3-Chloroallyl aldehyde + NADH + H+ (R05233, EC 1.1.1.1). Catalysed by S-(hydroxymethyl)glutathione dehydrogenase / alcohol dehydrogenase: Daci_2414; alcohol dehydrogenase, propanol-preferring: Daci_2868.
- trans-3-Chloroallyl aldehyde => trans-3-Chloroacrylic acid. trans-3-Chloroallyl aldehyde + H2O <=> trans-3-Chloroacrylic acid + 2 H+ (R05237, EC 1.2.1.3). Catalysed by aldehyde dehydrogenase (NAD+): Daci_0333, Daci_4882.
- cis-1,3-Dichloropropene => cis-3-Chloro-2-propene-1-ol. cis-1,3-Dichloropropene + H2O <=> cis-3-Chloro-2-propene-1-ol + Hydrochloric acid (R05368, EC 3.8.1.5). Catalysed by haloalkane dehalogenase: Daci_4809.
- cis-3-Chloro-2-propene-1-ol => cis-3-Chloroallyl aldehyde. cis-3-Chloro-2-propene-1-ol + NAD+ <=> cis-3-Chloroallyl aldehyde + NADH + H+ (R05234, EC 1.1.1.1). Catalysed by S-(hydroxymethyl)glutathione dehydrogenase / alcohol dehydrogenase: Daci_2414; alcohol dehydrogenase, propanol-preferring: Daci_2868.
- cis-3-Chloroallyl aldehyde => cis-3-Chloroacrylic acid. cis-3-Chloroallyl aldehyde + H2O <=> cis-3-Chloroacrylic acid + 2 H+ (R05238, EC 1.2.1.3). Catalysed by aldehyde dehydrogenase (NAD+): Daci_0333, Daci_4882.

Compounds on the reference map, across all species
CO2; Acetyl-CoA; Glyoxylate; Formate; Formaldehyde; Acetaldehyde; Glycolate; Oxalate; 3-Oxopropanoate; CO; Ethylene glycol; Acetylene; Dichloromethane; Ethylene; Ethylene oxide; trans-1,3-Dichloropropene; cis-1,3-Dichloropropene; trans-3-Chloro-2-propene-1-ol; cis-3-Chloro-2-propene-1-ol; trans-3-Chloroallyl aldehyde; trans-3-Chloroacrylic acid; cis-3-Chloroacrylic acid; 1,2-Dichloroethane; 2-Chloroethanol; Chloroacetaldehyde; Chloroacetic acid; Tetrachloroethene; Trichloroethene; trans-1,2-Dichloroethene; cis-1,2-Dichloroethene; Vinyl chloride; Trichloroethanol; TCE epoxide; Dichloroacetate; Trichloroacetate; Chloral; cis-3-Chloroallyl aldehyde; 1,1,1-Trichloroethane; 1,1-Dichloroethane; Chloroethane; Chloroethylene oxide; 2-Hydroxyethyl-CoM; 2-Chloro-2-hydroxyethyl-CoM

Related pathways
- Pyruvate metabolism; Glyoxylate and dicarboxylate metabolism; Methane metabolism
